D-Amino acid metabolism - Sphingomonas qomolangmaensis
KEGG pathway sqo00470
Organism: Sphingomonas qomolangmaensis (Prokaryotes > Bacteria > Alphaproteobacteria > Sphingomonas)
Derived from the reference map by orthology, which does not show that the pathway is active here.
Class: Metabolism > Metabolism of other amino acids

[Reactions]
  2,5-Dioxopentanoate => 2-Oxoglutarate. 2,5-Dioxopentanoate + NADP+ + H2O <=> 2-Oxoglutarate + NADPH + H+ (R00264, EC 1.2.1.26). Catalysed by 2,5-dioxopentanoate dehydrogenase: NMP03_08225.
  D-Arginine => 5-Guanidino-2-oxopentanoate. D-Arginine + Acceptor + H2O <=> 5-Guanidino-2-oxopentanoate + Ammonia + Reduced acceptor (R11018, EC 1.4.99.6). Catalysed by D-arginine dehydrogenase: NMP03_09175.
  L-Arginine <=> D-Arginine (R00567, EC 5.1.1.10). Catalysed by amino-acid racemase: NMP03_06865.
  L-Alanine <=> D-Alanine (R00401, EC 5.1.1.1). Catalysed by alanine racemase: NMP03_06735.
  D-Alanine => D-Alanyl-D-alanine. ATP + 2 D-Alanine <=> ADP + Orthophosphate + D-Alanyl-D-alanine (R01150, EC 6.3.2.4). Catalysed by D-alanine-D-alanine ligase: NMP03_00690.
  L-Glutamine <=> D-Glutamine (R00579, EC 5.1.1.10). Catalysed by amino-acid racemase: NMP03_06865.
  D-Glutamine => D-Glutamate. D-Glutamine + H2O <=> D-Glutamate + Ammonia (R01579, EC 3.5.1.2). Catalysed by glutaminase: glsA (NMP03_12435); phosphoribosylformylglycinamidine synthase subunit PurQ / glutaminase: purQ (NMP03_00365).
  D-Glutamate => UDP-N-acetylmuramoyl-L-alanyl-D-glutamate. ATP + UDP-N-acetylmuramoyl-L-alanine + D-Glutamate <=> ADP + Orthophosphate + UDP-N-acetylmuramoyl-L-alanyl-D-glutamate (R02783, EC 6.3.2.9). Catalysed by UDP-N-acetylmuramoylalanine--D-glutamate ligase: murD (NMP03_00665).
  D-Glutamate => N-Acetyl-D-glutamate. D-Glutamate + Acetyl-CoA <=> N-Acetyl-D-glutamate + CoA (R13096, EC 2.3.1.-). Catalysed by D-glutamate N-acetyltransferase: NMP03_10960.
  N-Acetyl-D-glutamate <=> N-Acetyl-L-glutamate (R13097, EC 5.1.1.25). Catalysed by L-Ala-D/L-Glu epimerase / N-acetyl-D-glutamate racemase: ycjG (NMP03_10955).
  L-Glutamate <=> D-Glutamate (R00260, EC 5.1.1.3). Catalysed by glutamate racemase: murI (NMP03_13315).
  L-Serine <=> D-Serine (R00589, EC 5.1.1.10). Catalysed by amino-acid racemase: NMP03_06865.
  L-Ornithine <=> D-Ornithine (R00672, EC 5.1.1.10). Catalysed by amino-acid racemase: NMP03_06865.
  L-Cysteine <=> D-Cysteine (R00903, EC 5.1.1.10). Catalysed by amino-acid racemase: NMP03_06865.
  meso-2,6-Diaminoheptanedioate => L-Lysine. meso-2,6-Diaminoheptanedioate <=> L-Lysine + CO2 (R00451, EC 4.1.1.20). Catalysed by diaminopimelate decarboxylase: NMP03_03090, lysA (NMP03_13830).
  L-Lysine <=> D-Lysine (R00460, EC 5.1.1.10). Catalysed by amino-acid racemase: NMP03_06865.
